Organism: Zea mays CML322
Source: MaizeGDB_E2P2_CML322 E2P2 pathway table (computationally predicted pathway/genome database)

Reaction steps:
1. L-cysteinylglycine + H2O => L-cysteine + glycine (EC 3.4.13.18)
   no enzyme is linked to this step in the database
   follows step 5
2. 5-oxo-L-proline + 2 H2O + ATP => H+ + L-glutamate + phosphate + ADP (EC 3.5.2.9)
   enzyme: 5-oxoprolinase (ATP-hydrolyzing), encoded by Zm00025ab022110
   follows step 6
3. L-glutamate + L-cysteine + ATP => γ-L-glutamyl-L-cysteine + ADP + phosphate + H+ (EC 6.3.2.2)
   enzyme: glutamate--cysteine ligase, encoded by Zm00025ab244900, Zm00025ab276350, Zm00025ab368630
4. glycine + γ-L-glutamyl-L-cysteine + ATP => glutathione + ADP + phosphate + H+ (EC 6.3.2.3)
   enzyme: glutathione synthase, encoded by Zm00025ab118680, Zm00025ab118700, Zm00025ab118740, Zm00025ab118790, Zm00025ab118800, Zm00025ab118820, Zm00025ab118830, Zm00025ab142640
5. glutathione + a proteinogenic amino acid => an α-(γ-L-glutamyl)-L-amino acid + L-cysteinylglycine (EC 2.3.2.2)
   enzyme: gamma-glutamyltransferase, encoded by Zm00025ab083180, Zm00025ab121510, Zm00025ab309560, Zm00025ab348750
6. an α-(γ-L-glutamyl)-L-amino acid => an L-amino acid + 5-oxo-L-proline (EC 4.3.2.9)
   enzyme: gamma-glutamylcyclotransferase, encoded by Zm00025ab003290, Zm00025ab066550, Zm00025ab171900, Zm00025ab226280, Zm00025ab250680, Zm00025ab440570

Genes (22): Zm00025ab022110, Zm00025ab244900, Zm00025ab276350, Zm00025ab368630, Zm00025ab118680, Zm00025ab118700, Zm00025ab118740, Zm00025ab118790, Zm00025ab118800, Zm00025ab118820, Zm00025ab118830, Zm00025ab142640, Zm00025ab083180, Zm00025ab121510, Zm00025ab309560, Zm00025ab348750, Zm00025ab003290, Zm00025ab066550, Zm00025ab171900, Zm00025ab226280, Zm00025ab250680, Zm00025ab440570

Pathway name: γ-glutamyl cycle

Identifier: PWY-4041
Synonyms: glutathione metabolism
Pathway class: Reductant Biosynthesis
Sub-pathways: glutathione biosynthesis
Evidence in the reference record: computational

Summary (from the reference record of this pathway):
General background: The γ-glutamyl cycle has long been regarded as a glutathione-dependent amino acid transport system across membranes into cells such as L-cysteine, L-methionine, and L-glutamine [PMID 5274454]. Others have considered the cycle as a producer of extracellular signals, i.e. gamma-glutamyl amino acids, that are converted, for example to 5-oxoproline, which activates uptake and/or metabolism of amino acids [PMID 2575355]. In either case it has been demonstrated that the γ-glutamyl cycle links the intracellular glutathione biosynthesis and the consumption of glutathione, which represents the major thiol and reductant in eukaryotic organisms. About the pathway: The first step in the cycle comprises the formation of γ-glutamyl amino acids by cleaving the γ-peptide bond between glutamate and cysteine. The enzyme(s), i.e. γ-glutamyltransferase (GGT - syn. γ-glutamyl transpeptidase, EC 2.3.2.2) has been identified and partially characterized in Arabidopsis thaliana. It has been shown that the two identified genes encoding GGT are differentially expressed indicating variant functions in special tissues [PMID 17316175]. The following steps catalyzed by γ-glutamylcyclotransferase and 5-oxoprolinase producing 5-oxoproline and L-glutamate, respectively. Those enzymes have not yet been characterized in Arabidopsis, but have been shown to be present in plants [PMID 9601076] [PMID 7445678] [PMID 16660609] [PMID 11302195]. The final steps to close the cycle are carried out by glutamate-cysteine ligase and glutathione-synthase. The formation of the amide linkage between cycsteine and glutamate is catalyzed by the glutamate-cysteine ligase; the reaction has been regarded as rate-limiting step in the formation of glutathione and was characterized in Arabidopsis thaliana [PMID 1112810] [PMID 7937837]. Glutathione synthetase is a physiological dimer and catalyzes the ATP-dependent conversion of L-γ-glutamylcysteine to glutathione. The enzyme has been found and characterized in Arabidopsis confirming its molecular function by recombinant expressed protein and functional complementation of glutathione synthase deficient heterologous organisms [PMID 8612643] [PMID 8914526] [PMID 15302873].
